Organism: Limnospira maxima CS-328. Proteins placed by automatic annotation (unreviewed entries).

Sub-pathway: GMP from XMP (L-Gln route)
Step 1 of 1: GMP synthase (glutamine-hydrolyzing) (EC 6.3.5.2). Genes: guaA (AmaxDRAFT_0954, B5VWR2)
  XMP + L-glutamine + ATP + H2O = GMP + L-glutamate + AMP + diphosphate + 2 H(+) [RHEA:11680]

Pathway: GMP biosynthesis (purine metabolism) in Limnospira maxima CS-328.
